IMP biosynthesis via salvage pathway in Siculibacillus lacustris

Class: Purine metabolism. Proteins placed by automatic annotation (unreviewed entries).

Sub-pathway: IMP from hypoxanthine
Step 1 of 1: hypoxanthine phosphoribosyltransferase (EC 2.4.2.8). Genes: hpt (EYW49_19070, A0A4Q9VG47)
  GMP + diphosphate = guanine + 5-phospho-alpha-D-ribose 1-diphosphate [RHEA:25424]
  IMP + diphosphate = hypoxanthine + 5-phospho-alpha-D-ribose 1-diphosphate [RHEA:17973]
